EMBL GEMs Luteimonas huabeiensis HB2: Anaplerotic Reactions
Organism: Luteimonas huabeiensis HB2
7 reactions and 8 genes.
The model file names no subsystems; reactions are grouped by the subsystem or pathway that their identifiers have in BiGG, VMH, KEGG or MetaCyc, so a group may be only a fragment of its pathway.

1. Isocitrate lyase, EC 4.1.3.1
   Isocitrate -> Glyoxylate + Succinate  (cytosol)
   Genes: WP_024888846.1

2. Malate synthase, EC 2.3.3.9
   Acetyl-CoA + Glyoxylate + H2O -> CoA + H+ + L-Malate  (cytosol)
   Genes: WP_081770003.1

3. Malic enzyme (NADP), EC 1.1.1.40
   L-Malate + NADP+ -> CO2 + NADPH + Pyruvate  (cytosol)
   Genes: WP_024891696.1

4. Inorganic diphosphatase, EC 3.6.1.1
   H2O + Diphosphate -> H+ + 2 Phosphate  (cytosol)
   Genes: WP_024891023.1 or WP_024891413.1 or WP_024891602.1

5. Inorganic triphosphatase, EC 3.6.1.25
   H2O + Inorganic triphosphate -> H+ + Phosphate + Diphosphate  (cytosol)
   Genes: WP_024891023.1

6. Phosphoenolpyruvate carboxylase, EC 4.1.1.31
   CO2 + H2O + Phosphoenolpyruvate -> H+ + Oxaloacetate + Phosphate  (cytosol)
   Genes: WP_024888961.1

7. Phosphoenolpyruvate carboxykinase, EC 4.1.1.49
   ATP + Oxaloacetate -> ADP + CO2 + Phosphoenolpyruvate  (cytosol)
   Genes: WP_052338367.1

Genes: WP_024888846.1, WP_081770003.1, WP_024891696.1, WP_024891023.1, WP_024891413.1, WP_024891602.1, WP_024888961.1, WP_052338367.1